A KEGG organism pathway
Organism: Alternaria alternata (Eukaryotes > Fungi > Ascomycetes > Dothideomycetes)
Projected from a reference pathway through KEGG orthologs, so not all of it need apply to this organism.

Interactions and regulation (reference wiring, genes placed by orthology):
Key: -> activation, -| inhibition, => induced expression, =| repressed expression, --- binding, -+- dissociation, ..> indirect effect, -/- lost interaction, ... state change.
CC77DRAFT_1018776 [iscS] -> CC77DRAFT_1015694 [TST]
CC77DRAFT_1015694 [TST] -> CC77DRAFT_1025382 [MOCS3]
CC77DRAFT_1010262 [CTU1] -> CC77DRAFT_1006563 [CTU2]
CC77DRAFT_1018776 [iscS] -> CC77DRAFT_1025382 [MOCS3]
CC77DRAFT_931258 [URM1] -> CC77DRAFT_1025382 [MOCS3]; CC77DRAFT_1016266 [AHP1]
CC77DRAFT_1045648 [MOCS2B] --- CC77DRAFT_1025382 [MOCS3]; CC77DRAFT_1023312 [MOCS2A]

Genes:
CC77DRAFT_1018776: cysteine desulfurase [K04487; EC 2.8.1.7]
CC77DRAFT_1015694: thiosulfate sulfurtransferas-like protein [K01011; EC 2.8.1.1, 2.8.1.2]
CC77DRAFT_931258: ubiquitin related modifier 1 [K12161]
CC77DRAFT_1025382: molybdopterin biosynthesis protein moeB [K11996; EC 2.7.7.80, 2.8.1.11]
CC77DRAFT_1010262: adenine nucleotide alpha hydrolases-like protein [K14168; EC 2.7.7.-]
CC77DRAFT_1006563: hypothetical protein [K14169]
CC77DRAFT_1016266: AhpC/TSA family protein-like protein [K14171; EC 1.11.1.24]
CC77DRAFT_1023312: Molybdopterin synthase sulfur carrier subunit [K21232]
CC77DRAFT_1045648: Molybdopterin biosynthesis MoaE [K03635; EC 2.8.1.12]
CC77DRAFT_1032716: molybdenum cofactor biosynthesis prote [K03639; EC 4.1.99.22]

This pathway is Sulfur relay system - Alternaria alternata.
KEGG pathway aalt04122
Class: Genetic Information Processing > Folding, sorting and degradation

Ubiquitin and ubiquitin-like proteins (Ubls) are signalling messengers that control many cellular functions, such as cell proliferation, apoptosis, and DNA repair. It is suggested that Ub-protein modification evolved from prokaryotic sulfurtransfer systems. Molybdenum cofactor (Moco) and thiamin are sulfur-containing cofactors whose biosynthesis includes a key sulfur transfer step that uses unique sulfur carrier proteins, MoaD and ThiS. Ubiquitin, MoaD, and ThiS are all structurally related proteins whose C-termini are activated through adenylation by homologous E1-like enzymes. s2T biosynthesis may share similar chemistry with Moco and thiamin synthesis. In Saccharomyces cerevisiae, Urm1 and Uba4 function as part of a ubl protein conjugation system, though they have sequence homology to bacterial sulfur-transfer enzymes and the ability to function in sulfur transfer.
